EMBL GEMs Thermovenabulum gondwanense R270: Nucleotide Salvage Pathway
Organism: Thermovenabulum gondwanense R270
86 reactions and 42 genes.
The model file names no subsystems; reactions are grouped by the subsystem or pathway that their identifiers have in BiGG, VMH, KEGG or MetaCyc, so a group may be only a fragment of its pathway.

- AMP + ATP <-> 2 ADP in the cytosol. Adenylate kinase (EC 2.7.4.3), encoded by WP_068749340.1.
- AMP + GTP <-> ADP + GDP in the cytosol. Adentylate kinase (GTP) (EC 2.7.4.4), encoded by WP_068749340.1.
- ATP + H+ + H2O -> ITP + Ammonium in the cytosol. ATP amine hydrolysis (spontaneous) (EC 3.5.4.18), spontaneous (no gene).
- AMP + ITP <-> ADP + IDP in the cytosol. Adentylate kinase (ITP), encoded by WP_068749340.1.
- H2O + ITP -> H+ + IMP + Diphosphate in the cytosol. Nucleoside triphosphate pyrophosphorylase (itp) (EC 3.6.1.8), encoded by WP_083947316.1.
- H2O + IMP -> Inosine + Phosphate in the cytosol. 5'-nucleotidase (IMP) (EC 3.1.3.5), encoded by WP_068749046.1.
- Inosine + Phosphate <-> Hypoxanthine + Alpha-D-Ribose 1-phosphate in the cytosol. Purine-nucleoside phosphorylase (Inosine) (EC 2.4.2.15), encoded by WP_068748263.1.
- H2O + Hypoxanthine + NAD+ -> H+ + NADH + Xanthine in the cytosol. Hypoxanthine dehydrogenase (EC 1.17.1.4), encoded by WP_068748191.1 or WP_068748192.1 or (WP_068748186.1 and WP_068748187.1 and WP_083947359.1).
- Phosphate + Xanthosine <-> Alpha-D-Ribose 1-phosphate + Xanthine in the cytosol. Purine-nucleoside phosphorylase (Xanthosine) (EC 2.4.2.1), encoded by WP_068748263.1.
- Adenosine + Phosphate <-> Adenine + Alpha-D-Ribose 1-phosphate in the cytosol. Purine-nucleoside phosphorylase (Adenosine) (EC 2.4.2.1), encoded by WP_068748263.1.
- Adenine + H+ + H2O -> Hypoxanthine + Ammonium in the cytosol. Adenine deaminase (EC 3.5.4.2), encoded by WP_068747246.1 or WP_068747918.1 or WP_068749191.1.
- Hypoxanthine + 5-Phospho-alpha-D-ribose 1-diphosphate -> IMP + Diphosphate in the cytosol. Hypoxanthine phosphoribosyltransferase (Hypoxanthine) (EC 2.4.2.8), encoded by WP_068747230.1.
- Deoxyinosine + Phosphate <-> 2-Deoxy-D-ribose 1-phosphate + Hypoxanthine in the cytosol. Purine-nucleoside phosphorylase (Deoxyinosine) (EC 2.4.2.4), encoded by WP_068748263.1.
- Deoxyuridine + Phosphate <-> 2-Deoxy-D-ribose 1-phosphate + Uracil in the cytosol. Deoxyuridine phosphorylase (EC 2.4.2.4), encoded by WP_068748263.1 or WP_068748339.1.
- Deoxyadenosine + Phosphate <-> 2-Deoxy-D-ribose 1-phosphate + Adenine in the cytosol. Purine-nucleoside phosphorylase (Deoxyadenosine) (EC 2.4.2.1), encoded by WP_068748263.1.
- Deoxyguanosine + Phosphate <-> 2-Deoxy-D-ribose 1-phosphate + Guanine in the cytosol. Purine-nucleoside phosphorylase (Deoxyguanosine) (EC 2.4.2.4), encoded by WP_068748263.1.
- Phosphate + Thymidine <-> 2-Deoxy-D-ribose 1-phosphate + Thymine in the cytosol. Thymidine phosphorylase (EC 2.4.2.4), encoded by WP_068748339.1.
- Guanine + 5-Phospho-alpha-D-ribose 1-diphosphate -> GMP + Diphosphate in the cytosol. Guanine phosphoribosyltransferase (EC 2.4.2.8), encoded by WP_068747230.1 or WP_068749301.1.
- ATP + GMP <-> ADP + GDP in the cytosol. Guanylate kinase (GMP:ATP) (EC 2.7.4.8), encoded by WP_068748127.1.
- GMP + H2O -> Guanosine + Phosphate in the cytosol. 5'-nucleotidase (GMP) (EC 3.1.3.5), encoded by WP_068749046.1.
- Guanosine + Phosphate <-> Guanine + Alpha-D-Ribose 1-phosphate in the cytosol. Purine-nucleoside phosphorylase (Guanosine) (EC 2.4.2.15), encoded by WP_068748263.1.
- Phosphate + Uridine <-> Alpha-D-Ribose 1-phosphate + Uracil in the cytosol. Pyrimidine-nucleoside phosphorylase (uracil) (EC 2.4.2.3), encoded by WP_068748339.1.
- 5-Phospho-alpha-D-ribose 1-diphosphate + Uracil -> Diphosphate + UMP in the cytosol. Uracil phosphoribosyltransferase (EC 2.4.2.9), encoded by WP_068748121.1 or WP_068748756.1.
- H2O + UMP -> Phosphate + Uridine in the cytosol. 5'-nucleotidase (UMP) (EC 3.1.3.5), encoded by WP_068749046.1.
- ATP + Uridine -> ADP + H+ + UMP in the cytosol. Uridine kinase  ATPUridine (EC 2.7.1.48), encoded by WP_068749283.1.
- ATP + UMP <-> ADP + UDP in the cytosol. UMP kinase (EC 2.7.4.4), encoded by WP_068748540.1 or WP_068749064.1.
- GTP + Uridine -> GDP + H+ + UMP in the cytosol. Uridine kinase (GTP:Uridine) (EC 2.7.1.48), encoded by WP_068749283.1.
- Adenine + 5-Phospho-alpha-D-ribose 1-diphosphate -> AMP + Diphosphate in the cytosol. Adenine phosphoribosyltransferase (EC 2.4.2.8), encoded by WP_068749301.1.
- H2O + NAD+ + Xanthine -> H+ + NADH + Urate in the cytosol. Xanthine dehydrogenase (EC 1.17.1.4), encoded by WP_068748191.1 or WP_068748192.1 or (WP_068748186.1 and WP_068748187.1 and WP_083947359.1).
- 5-Phospho-alpha-D-ribose 1-diphosphate + Xanthine -> Diphosphate + Xanthosine 5'-phosphate in the cytosol. Xanthine phosphoribosyltransferase (EC 2.4.2.8), encoded by WP_068747743.1.
- H2O + Xanthosine 5'-phosphate -> Phosphate + Xanthosine in the cytosol. 5'-nucleotidase (XMP) (EC 3.1.3.5), encoded by WP_068749046.1.
- Cytosine + H+ + H2O -> Ammonium + Uracil in the cytosol. Cytosine deaminase (EC 3.5.4.1), encoded by WP_083947356.1 or WP_083947397.1.
- ATP + CMP <-> ADP + CDP in the cytosol. Cytidylate kinase (CMP) (EC 2.7.4.25), encoded by WP_068749064.1.
- ATP + CDP <-> ADP + CTP in the cytosol. Nucleoside-diphosphate kinase (ATP:CDP) (EC 2.7.4.6), encoded by WP_068749154.1.
- CTP + H2O -> CMP + H+ + Diphosphate in the cytosol. Nucleoside triphosphate pyrophosphorylase (ctp) (EC 3.6.1.8), encoded by WP_083947316.1.
- CTP + Reduced thioredoxin -> DCTP + H2O + Oxidized thioredoxin in the cytosol. Ribonucleoside triphosphate reductase  CTP (EC 1.17.4.2), encoded by WP_068748719.1.
- ATP + DCDP <-> ADP + DCTP in the cytosol. Nucleoside-diphosphate kinase (ATP:dCDP) (EC 2.7.4.6), encoded by WP_068749154.1.
- DCTP + H2O -> DCMP + H+ + Diphosphate in the cytosol. Nucleoside triphosphate pyrophosphorylase (dctp) (EC 3.6.1.65), encoded by WP_083947316.1.
- ATP + DCMP <-> ADP + DCDP in the cytosol. Cytidylate kinase (dCMP) (EC 2.7.4.25), encoded by WP_068749064.1.
- DCMP + H2O -> Deoxycytidine + Phosphate in the cytosol. 5'-nucleotidase (dCMP) (EC 3.1.3.89), encoded by WP_068749046.1.
- Deoxycytidine + H+ + H2O -> Deoxyuridine + Ammonium in the cytosol. Deoxycytidine deaminase (EC 3.5.4.5), encoded by WP_068748261.1.
- ATP + Deoxyuridine -> ADP + DUMP + H+ in the cytosol. Deoxyuridine kinase (ATP:Deoxyuridine) (EC 2.7.1.21), encoded by WP_083947313.1.
- DUMP + H2O -> Deoxyuridine + Phosphate in the cytosol. 5'-nucleotidase (dUMP) (EC 3.1.3.89), encoded by WP_068749046.1.
- DUMP + 5,10-Methylenetetrahydrofolate -> 7,8-Dihydrofolate + DTMP in the cytosol. Thymidylate synthase (EC 2.1.1.45), encoded by WP_068747832.1 or WP_068748909.1.
- ATP + DTMP <-> ADP + DTDP in the cytosol. DTMP kinase (EC 2.7.4.9), encoded by WP_068747716.1.
- ATP + DTDP <-> ADP + DTTP in the cytosol. Nucleoside-diphosphate kinase (ATP:dTDP) (EC 2.7.4.6), encoded by WP_068749154.1.
- DTTP + H2O -> DTMP + H+ + Diphosphate in the cytosol. Nucleoside triphosphate pyrophosphorylase (dttp) (EC 3.6.1.19), encoded by WP_083947316.1.
- DTMP + H2O -> Phosphate + Thymidine in the cytosol. 5'-nucleotidase (dTMP) (EC 3.1.3.89), encoded by WP_068749046.1.
- ATP + Thymidine -> ADP + DTMP + H+ in the cytosol. Thymidine kinase (ATP:thymidine) (EC 2.7.1.21), encoded by WP_083947313.1.
- ATP + DUMP <-> ADP + DUDP in the cytosol. Uridylate kinase (dUMP) (EC 2.7.4.9), encoded by WP_068747716.1 or WP_068748540.1 or WP_068749064.1.
- ATP + DUDP <-> ADP + DUTP in the cytosol. Nucleoside-diphosphate kinase (ATP:dUDP) (EC 2.7.4.6), encoded by WP_068749154.1.
- DUTP + H2O -> DUMP + H+ + Diphosphate in the cytosol. DUTP diphosphatase (EC 3.6.1.23), encoded by WP_068748519.1.
- CDP + Reduced thioredoxin -> DCDP + H2O + Oxidized thioredoxin in the cytosol. Ribonucleoside-diphosphate reductase (CDP) (EC 1.17.4.1), encoded by WP_068747755.1 or WP_068747848.1.
- 2 GTP -> 2 Diphosphate + Cyclic diguanosine monophosphate in the cytosol. Diguanylate cyclase, encoded by WP_068747469.1 or WP_068748849.1 or WP_083947418.1.
- GTP + H+ + H2O -> Ammonium + XTP in the cytosol. GTP amine hydrolysis (spontaneous), spontaneous (no gene).
- H2O + XTP -> H+ + Diphosphate + Xanthosine 5'-phosphate in the cytosol. Nucleoside triphosphate pyrophosphorylase (xtp) (EC 3.6.1.66), encoded by WP_068747399.1.
- H2O + 5-Phosphoguanylyl(3->5)guanosine -> 2 GMP + H+ in the cytosol. Linear diguanylate phosphodiesterase, no gene assigned.
- ATP + GDP <-> ADP + GTP in the cytosol. Nucleoside-diphosphate kinase (ATP:GDP) (EC 2.7.4.6), encoded by WP_068749154.1.
- ATP + UDP <-> ADP + UTP in the cytosol. Nucleoside-diphosphate kinase (ATP:UDP) (EC 2.7.4.6), encoded by WP_068749154.1.
- H2O + UTP -> H+ + Diphosphate + UMP in the cytosol. Nucleoside triphosphate pyrophosphorylase (utp) (EC 3.6.1.8), encoded by WP_083947316.1.
- Reduced thioredoxin + UTP -> DUTP + H2O + Oxidized thioredoxin in the cytosol. Ribonucleoside triphosphate reductase  UTP (EC 1.17.4.2), encoded by WP_068748719.1.
- ATP + H+ + Nicotinate D-ribonucleotide <-> Deamino-NAD+ + Diphosphate in the cytosol. Nicotinate-nucleotide adenylyltransferase (EC 2.7.7.18), encoded by WP_083947438.1.
- CMP + H2O -> Cytidine + Phosphate in the cytosol. 5'-nucleotidase (CMP) (EC 3.1.3.91), encoded by WP_068749046.1.
- Cytidine + H+ + H2O -> Ammonium + Uridine in the cytosol. Cytidine deaminase (EC 3.5.4.5), encoded by WP_068748261.1.
- Cytidine + GTP -> CMP + GDP + H+ in the cytosol. Cytidine kinase (GTP) (EC 2.7.1.48), encoded by WP_068749283.1.
- AMP + H2O -> Adenosine + Phosphate in the cytosol. 5'-nucleotidase (AMP) (EC 3.1.3.5), encoded by WP_068749046.1.
- Adenosine + ATP -> ADP + AMP + H+ in the cytosol. Adenosine kinase (EC 2.7.1.74), encoded by WP_068749340.1.
- GTP + H2O -> GMP + H+ + Diphosphate in the cytosol. Nucleoside triphosphate pyrophosphorylase (gtp) (EC 3.6.1.8), encoded by WP_068748665.1 or WP_083947316.1.
- ATP + H2O -> AMP + H+ + Diphosphate in the cytosol. Nucleoside triphosphate pyrophosphorylase (atp) (EC 3.6.1.8), encoded by WP_083947316.1.
- ADP + Reduced thioredoxin -> DADP + H2O + Oxidized thioredoxin in the cytosol. Ribonucleoside-diphosphate reductase (ADP) (EC 1.17.4.1), encoded by WP_068747755.1 or WP_068747848.1.
- ATP + DAMP <-> ADP + DADP in the cytosol. Deoxyadenylate kinase (EC 2.7.4.3), encoded by WP_068748382.1 or WP_068749340.1.
- ATP + DADP <-> ADP + DATP in the cytosol. Nucleoside-diphosphate kinase (ATP:dADP) (EC 2.7.4.6), encoded by WP_068749154.1.
- DATP + H+ + H2O -> DITP + Ammonium in the cytosol. DATP amine hydrolysis (spontaneous), spontaneous (no gene).
- DITP + H2O -> DIMP + H+ + Diphosphate in the cytosol. Nucleoside triphosphate pyrophosphorylase (ditp) (EC 3.6.1.66), encoded by WP_068747399.1 or WP_083947316.1.
- DIMP + H2O -> Deoxyinosine + Phosphate in the cytosol. 5'-nucleotidase (dIMP), no gene assigned.
- DATP + H2O -> DAMP + H+ + Diphosphate in the cytosol. Nucleoside triphosphate pyrophosphorylase (datp) (EC 3.6.1.19), encoded by WP_083947316.1.
- DAMP + H2O -> Deoxyadenosine + Phosphate in the cytosol. 5'-nucleotidase (dAMP) (EC 3.1.3.89), encoded by WP_068749046.1.
- GDP + Reduced thioredoxin -> DGDP + H2O + Oxidized thioredoxin in the cytosol. Ribonucleoside-diphosphate reductase (GDP) (EC 1.17.4.1), encoded by WP_068747755.1 or WP_068747848.1.
- ATP + DGMP <-> ADP + DGDP in the cytosol. Deoxyguanylate kinase (dGMP:ATP) (EC 2.7.4.8), encoded by WP_068748127.1.
- ATP + DGDP <-> ADP + DGTP in the cytosol. Nucleoside-diphosphate kinase (ATP:dGDP) (EC 2.7.4.6), encoded by WP_068749154.1.
- DGTP + H2O -> DGMP + H+ + Diphosphate in the cytosol. Nucleoside triphosphate pyrophosphorylase (dgtp) (EC 3.6.1.19), encoded by WP_068748665.1 or WP_083947316.1.
- DGMP + H2O -> Deoxyguanosine + Phosphate in the cytosol. 5'-nucleotidase (dGMP) (EC 3.1.3.89), encoded by WP_068749046.1.
- DGTP + H2O -> Deoxyguanosine + Inorganic triphosphate in the cytosol. Nucleoside triphosphate tripolyhydrolase (EC 3.1.5.1), encoded by WP_068748892.1.
- Reduced thioredoxin + UDP -> DUDP + H2O + Oxidized thioredoxin in the cytosol. Ribonucleoside-diphosphate reductase (UDP) (EC 1.17.4.1), encoded by WP_068747755.1 or WP_068747848.1.
- ATP + Reduced thioredoxin -> DATP + H2O + Oxidized thioredoxin in the cytosol. Ribonucleoside triphosphate reductase  ATP (EC 1.17.4.2), encoded by WP_068748719.1.
- GTP + Reduced thioredoxin -> DGTP + H2O + Oxidized thioredoxin in the cytosol. Ribonucleoside triphosphate reductase  GTP (EC 1.17.4.2), encoded by WP_068748719.1.

Genes: WP_068747246.1, WP_068747918.1, WP_068749191.1, WP_068749340.1, WP_068749301.1, WP_083947356.1, WP_083947397.1, WP_068748261.1, WP_068749283.1, WP_068749064.1, WP_068748382.1, WP_068748127.1, WP_068747469.1, WP_068748849.1, WP_083947418.1, WP_068747716.1, WP_083947313.1, WP_068748263.1, WP_068748339.1, WP_068748519.1, WP_068747230.1, WP_068748191.1, WP_068748192.1, WP_068748186.1, WP_068748187.1, WP_083947359.1, WP_068749154.1, WP_083947438.1, WP_068749046.1, WP_068748665.1, WP_083947316.1, WP_068747399.1, WP_068748892.1, WP_068747755.1, WP_068747848.1, WP_068748719.1, WP_068747832.1, WP_068748909.1, WP_068748540.1, WP_068748121.1, WP_068748756.1, WP_068747743.1